L-histidine biosynthesis in Cohnella phaseoli

Class: Amino-acid biosynthesis. Proteins placed by automatic annotation (unreviewed entries).

Sub-pathway: L-histidine from 5-phospho-alpha-D-ribose 1-diphosphate
Step 1 of 9: ATP phosphoribosyltransferase (EC 2.4.2.17). Genes: hisG (DFP98_13674, A0A3D9I7K4)
  1-(5-phospho-beta-D-ribosyl)-ATP + diphosphate = 5-phospho-alpha-D-ribose 1-diphosphate + ATP [RHEA:18473]
Step 3 of 9: phosphoribosyl-AMP cyclohydrolase (EC 3.5.4.19); phosphoribosyl-ATP diphosphatase (EC 3.6.1.31). Genes: hisI (DFP98_13668, A0A3D9I6W3)
  1-(5-phospho-beta-D-ribosyl)-5'-AMP + H2O = 1-(5-phospho-beta-D-ribosyl)-5-[(5-phospho-beta-D-ribosylamino)methylideneamino]imidazole-4-carboxamide [RHEA:20049]
  1-(5-phospho-beta-D-ribosyl)-ATP + H2O = 1-(5-phospho-beta-D-ribosyl)-5'-AMP + diphosphate + H(+) [RHEA:22828]
Step 5 of 9: imidazole glycerol-phosphate synthase (EC 4.3.2.10). Genes: hisF (DFP98_13669, A0A3D9I6V1), DFP98_107140 (A0A3D9KCM8)
  5-[(5-phospho-1-deoxy-D-ribulos-1-ylimino)methylamino]-1-(5-phospho-beta-D-ribosyl)imidazole-4-carboxamide + L-glutamine = D-erythro-1-(imidazol-4-yl)glycerol 3-phosphate + 5-amino-1-(5-phospho-beta-D-ribosyl)imidazole-4-carboxamide + L-glutamate + H(+) [RHEA:24793]
Step 5 of 9: imidazole glycerol-phosphate synthase (EC 4.3.2.10); glutaminase (EC 3.5.1.2). Genes: hisH (DFP98_13671, A0A3D9I8M9), hisH (DFP98_107139, A0A3D9KBX6)
  5-[(5-phospho-1-deoxy-D-ribulos-1-ylimino)methylamino]-1-(5-phospho-beta-D-ribosyl)imidazole-4-carboxamide + L-glutamine = D-erythro-1-(imidazol-4-yl)glycerol 3-phosphate + 5-amino-1-(5-phospho-beta-D-ribosyl)imidazole-4-carboxamide + L-glutamate + H(+) [RHEA:24793]
  L-glutamine + H2O = L-glutamate + NH4(+) [RHEA:15889]
Step 6 of 9: imidazoleglycerol-phosphate dehydratase (EC 4.2.1.19). Genes: hisB (DFP98_13672, A0A3D9I6X7)
  D-erythro-1-(imidazol-4-yl)glycerol 3-phosphate = 3-(imidazol-4-yl)-2-oxopropyl phosphate + H2O [RHEA:11040]
Step 7 of 9: histidinol-phosphate transaminase (EC 2.6.1.9). Genes: hisC (DFP98_13348, A0A3D9IAL9), hisC (DFP98_12944, A0A3D9IG16)
  L-histidinol phosphate + 2-oxoglutarate = 3-(imidazol-4-yl)-2-oxopropyl phosphate + L-glutamate [RHEA:23744]
Step 8 of 9: histidinol-phosphatase (EC 3.1.3.15). Genes: DFP98_13667 (A0A3D9I6Z5), DFP98_118158 (A0A3D9IY19), DFP98_115123 (A0A3D9JPN2)
  L-histidinol phosphate + H2O = L-histidinol + phosphate [RHEA:14465]
Step 9 of 9: histidinol dehydrogenase (EC 1.1.1.23). Genes: hisD (DFP98_13673, A0A3D9I6X6)
  L-histidinol + 2 NAD(+) + H2O = L-histidine + 2 NADH + 3 H(+) [RHEA:20641]

Not placed at a step:
Other members. Genes: hisZ (DFP98_13675, A0A3D9I771)
